Organism: Metschnikowia pulcherrima. Proteins placed by automatic annotation (unreviewed entries).

Sub-pathway: dimethylallyl diphosphate from isopentenyl diphosphate
Step 1 of 1: isopentenyl-diphosphate Delta-isomerase (EC 5.3.3.2). Genes: HF325_006182 (A0A8H7GN15)
  isopentenyl diphosphate = dimethylallyl diphosphate [RHEA:23284]

Pathway: dimethylallyl diphosphate biosynthesis (isoprenoid biosynthesis) in Metschnikowia pulcherrima.
